Peptidoglycan biosynthesis in Agrobacterium tomkonis CFBP 6623

Class: Cell wall biogenesis. Proteins placed by automatic annotation (unreviewed entries).

Member: D-alanine--D-alanine ligase (EC 6.3.2.4). Genes: ddl (AGR3A_Cc170049, A0A1S7NTP9)
  2 D-alanine + ATP = D-alanyl-D-alanine + ADP + phosphate + H(+) [RHEA:11224]
Member: UDP-N-acetylmuramate dehydrogenase (EC 1.3.1.98). Genes: murB (AGR3A_Cc170044, A0A1S7NTP0)
  UDP-N-acetyl-alpha-D-muramate + NADP(+) = UDP-N-acetyl-3-O-(1-carboxyvinyl)-alpha-D-glucosamine + NADPH + H(+) [RHEA:12248]
Member: glutamate racemase (EC 5.1.1.3). Genes: murI (AGR3A_Cc180016, A0A1S7NZB2)
  L-glutamate = D-glutamate [RHEA:12813]
Member: UDP-N-acetylmuramoyl-L-alanine--D-glutamate ligase (EC 6.3.2.9). Genes: murD (AGR3A_Cc170040, A0A1S7NTJ1)
  UDP-N-acetyl-alpha-D-muramoyl-L-alanine + D-glutamate + ATP = UDP-N-acetyl-alpha-D-muramoyl-L-alanyl-D-glutamate + ADP + phosphate + H(+) [RHEA:16429]
Member: UDP-N-acetylglucosamine 1-carboxyvinyltransferase (EC 2.5.1.7). Genes: murA (AGR3A_Cc420149, A0A1S7QAM0)
  phosphoenolpyruvate + UDP-N-acetyl-alpha-D-glucosamine = UDP-N-acetyl-3-O-(1-carboxyvinyl)-alpha-D-glucosamine + phosphate [RHEA:18681]
Member: UDP-N-acetylmuramate--L-alanine ligase (EC 6.3.2.8). Genes: murC (AGR3A_Cc170043, A0A1S7NTL1)
  UDP-N-acetyl-alpha-D-muramate + L-alanine + ATP = UDP-N-acetyl-alpha-D-muramoyl-L-alanine + ADP + phosphate + H(+) [RHEA:23372]
Member: UDP-N-acetylmuramoyl-L-alanyl-D-glutamate--2,6-diaminopimelate ligase (EC 6.3.2.13). Genes: murE (AGR3A_Cc170037, A0A1S7NTH0)
  UDP-N-acetyl-alpha-D-muramoyl-L-alanyl-D-glutamate + meso-2,6-diaminopimelate + ATP = UDP-N-acetyl-alpha-D-muramoyl-L-alanyl-gamma-D-glutamyl-meso-2,6-diaminopimelate + ADP + phosphate + H(+) [RHEA:23676]
Member: peptidoglycan glycosyltransferase (EC 2.4.99.28). Genes: mtgA (AGR3A_Cc20025, A0A1S7P2V8), AGR3A_Cc260131 (A0A1S7PJD2), AGR3A_Cc340027 (A0A1S7PW81), AGR3A_Cc440037 (A0A1S7QP52), pbpC (AGR3A_Lc130048, A0A1S7R5H6)
  [GlcNAc-(1->4)-Mur2Ac(oyl-L-Ala-gamma-D-Glu-L-Lys-D-Ala-D-Ala)](n)-di-trans,octa-cis-undecaprenyl diphosphate + beta-D-GlcNAc-(1->4)-Mur2Ac(oyl-L-Ala-gamma-D-Glu-L-Lys-D-Ala-D-Ala)-di-trans,octa-cis-undecaprenyl diphosphate = [GlcNAc-(1->4)-Mur2Ac(oyl-L-Ala-gamma-D-Glu-L-Lys-D-Ala-D-Ala)](n+1)-di-trans,octa-cis-undecaprenyl diphosphate + di-trans,octa-cis-undecaprenyl diphosphate + H(+) [RHEA:23708]
Member: UDP-N-acetylmuramoyl-tripeptide--D-alanyl-D-alanine ligase (EC 6.3.2.10). Genes: murF (AGR3A_Cc170038, A0A1S7NTQ0)
  D-alanyl-D-alanine + UDP-N-acetyl-alpha-D-muramoyl-L-alanyl-gamma-D-glutamyl-meso-2,6-diaminopimelate + ATP = UDP-N-acetyl-alpha-D-muramoyl-L-alanyl-gamma-D-glutamyl-meso-2,6-diaminopimeloyl-D-alanyl-D-alanine + ADP + phosphate + H(+) [RHEA:28374]
Member: phospho-N-acetylmuramoyl-pentapeptide-transferase (EC 2.7.8.13). Genes: mraY (AGR3A_Cc170039, A0A1S7NTL3)
  UDP-N-acetyl-alpha-D-muramoyl-L-alanyl-gamma-D-glutamyl-meso-2,6-diaminopimeloyl-D-alanyl-D-alanine + di-trans,octa-cis-undecaprenyl phosphate = di-trans,octa-cis-undecaprenyl diphospho-N-acetyl-alpha-D-muramoyl-L-alanyl-D-glutamyl-meso-2,6-diaminopimeloyl-D-alanyl-D-alanine + UMP [RHEA:28386]
Member: undecaprenyldiphospho-muramoylpentapeptide beta-N-acetylglucosaminyltransferase (EC 2.4.1.227). Genes: murG (AGR3A_Cc170042, A0A1S7NTT1)
  di-trans,octa-cis-undecaprenyl diphospho-N-acetyl-alpha-D-muramoyl-L-alanyl-D-glutamyl-meso-2,6-diaminopimeloyl-D-alanyl-D-alanine + UDP-N-acetyl-alpha-D-glucosamine = di-trans,octa-cis-undecaprenyl diphospho-[N-acetyl-alpha-D-glucosaminyl-(1->4)]-N-acetyl-alpha-D-muramoyl-L-alanyl-D-glutamyl-meso-2,6-diaminopimeloyl-D-alanyl-D-alanine + UDP + H(+) [RHEA:31227]
Other members. Genes: AGR3A_Cc10005 (A0A1S7NJB0), AGR3A_Cc10127 (A0A1S7NL32), AGR3A_Cc120114 (A0A1S7NNQ5), AGR3A_Cc170005 (A0A1S7NT50), AGR3A_Cc20223 (A0A1S7P748), AGR3A_Cc240027 (A0A1S7PC76), AGR3A_Cc250172 (A0A1S7PF76), AGR3A_Cc260010 (A0A1S7PGU4), AGR3A_Cc260180 (A0A1S7PK06), AGR3A_Cc270035 (A0A1S7PMW6), AGR3A_Cc370008 (A0A1S7PYS3), AGR3A_Cc370007 (A0A1S7PZ63), AGR3A_Cc420025 (A0A1S7Q7Y1), murJ (AGR3A_Cc420333, A0A1S7QG44), AGR3A_Lc130017 (A0A1S7R5I0), AGR3A_Lc90004 (A0A1S7S777), AGR3A_Lc90005 (A0A1S7S7N6), AGR3A_pa50035 (A0A1S7SAN9)
